Organism: Triticum turgidum
Source: MapMan bin assignment (PLAZA 5.0)

Genes assigned to this bin (2):
- TRITD2Av1G193300
- TRITD2Bv1G158920

MapMan bin: Phytohormone action > abscisic acid > biosynthesis > zeaxanthin epoxidase (ABA1)
Identifier: 11.1.1.1
Parent bin: Phytohormone action > abscisic acid > biosynthesis
